Menaquinone biosynthesis in Candidatus Enterococcus wittei

Class: Quinol/quinone metabolism. Proteins placed by automatic annotation (unreviewed entries).

Member: o-succinylbenzoate--CoA ligase (EC 6.2.1.26). Genes: menE (A5844_000084, A0A2C9XNW5)
  2-succinylbenzoate + ATP + CoA = 2-succinylbenzoyl-CoA + AMP + diphosphate [RHEA:17009]
Member: 2-succinyl-5-enolpyruvyl-6-hydroxy-3-cyclohexene-1-carboxylic-acid synthase (EC 2.2.1.9). Genes: menD (A5844_000082, A0A2C9XPU6)
  isochorismate + 2-oxoglutarate + H(+) = 5-enolpyruvoyl-6-hydroxy-2-succinyl-cyclohex-3-ene-1-carboxylate + CO2 [RHEA:25593]
Member: 2-succinyl-6-hydroxy-2,4-cyclohexadiene-1-carboxylate synthase (EC 4.2.99.20). Genes: menH (A5844_000081, A0A2C9XQ66)
  5-enolpyruvoyl-6-hydroxy-2-succinyl-cyclohex-3-ene-1-carboxylate = (1R,6R)-6-hydroxy-2-succinyl-cyclohexa-2,4-diene-1-carboxylate + pyruvate [RHEA:25597]
Member: 1,4-dihydroxy-2-naphthoyl-CoA synthase (EC 4.1.3.36). Genes: menB (A5844_000085, A0A2C9XNY6)
  2-succinylbenzoyl-CoA + H(+) = 1,4-dihydroxy-2-naphthoyl-CoA + H2O [RHEA:26562]
Other members. Genes: A5844_002672 (A0A242JVN9), A5844_000080 (A0A2C9XR21)
